Biosynthesis of secondary metabolites in Schizosaccharomyces pombe (part 4 of 6)
Subsystem of ecModel (Yeast-Species-GEMs, ec_Schizosaccharomyces_pombe_GEM), a genome-scale metabolic model of Schizosaccharomyces pombe. It holds 981 reactions and 260 genes.

572. DAG kinase (1-18:1, 2-16:1), ER membrane (No1)
   diglyceride (1-18:1, 2-16:1) [endoplasmic reticulum membrane] + CTP [endoplasmic reticulum membrane] + 1.3889e-05 prot_P87170 [cytoplasm] → H+ [endoplasmic reticulum membrane] + phosphatidate (1-18:1, 2-16:1) [endoplasmic reticulum membrane] + CDP [endoplasmic reticulum membrane]
   Genes: DGK1

573. ethanolaminephosphotransferase (1-18:1, 2-16:1), ER membrane (No1)
   diglyceride (1-18:1, 2-16:1) [endoplasmic reticulum membrane] + CDP-ethanolamine [endoplasmic reticulum membrane] + 0.0046975 prot_P22140 [cytoplasm] → H+ [endoplasmic reticulum membrane] + CMP [endoplasmic reticulum membrane] + phosphatidylethanolamine (1-18:1, 2-16:1) [endoplasmic reticulum membrane]
   Genes: EPT1

574. PE methyltransferase (1-18:1, 2-16:1), ER membrane (arm)
   S-adenosyl-L-methionine + phosphatidylethanolamine (1-18:1, 2-16:1) → pmet_r_2491  (endoplasmic reticulum membrane)
   Genes: CHO2 or OPI3

575. PE methyltransferase (1-18:1, 2-16:1), ER membrane (No1)
   9.7012e-06 prot_O74787 [cytoplasm] + pmet_r_2491 [endoplasmic reticulum membrane] → H+ [endoplasmic reticulum membrane] + S-adenosyl-L-homocysteine [endoplasmic reticulum membrane] + phosphatidyl-N-methylethanolamine (1-18:1, 2-16:1) [endoplasmic reticulum membrane]
   Genes: CHO2

576. phosphatidyl-N-methylethanolamine methyltransferase (1-18:1, 2-16:1), ER membrane (No1)
   S-adenosyl-L-methionine [endoplasmic reticulum membrane] + phosphatidyl-N-methylethanolamine (1-18:1, 2-16:1) [endoplasmic reticulum membrane] + 3.9683e-05 prot_O74827 [cytoplasm] → H+ [endoplasmic reticulum membrane] + S-adenosyl-L-homocysteine [endoplasmic reticulum membrane] + phosphatidyl-N,N-dimethylethanolamine (1-18:1, 2-16:1) [endoplasmic reticulum membrane]
   Genes: OPI3

577. phosphatidyl-N,N-dimethylethanolamine methyltransferase (1-18:1, 2-16:1), ER membrane (No1)
   S-adenosyl-L-methionine [endoplasmic reticulum membrane] + phosphatidyl-N,N-dimethylethanolamine (1-18:1, 2-16:1) [endoplasmic reticulum membrane] + 3.9683e-05 prot_O74827 [cytoplasm] → H+ [endoplasmic reticulum membrane] + S-adenosyl-L-homocysteine [endoplasmic reticulum membrane] + phosphatidylcholine (1-18:1, 2-16:1) [endoplasmic reticulum membrane]
   Genes: OPI3

578. PE methyltransferase (1-18:1, 2-16:1), ER membrane (No2)
   3.9683e-05 prot_O74827 [cytoplasm] + pmet_r_2491 [endoplasmic reticulum membrane] → H+ [endoplasmic reticulum membrane] + S-adenosyl-L-homocysteine [endoplasmic reticulum membrane] + phosphatidyl-N-methylethanolamine (1-18:1, 2-16:1) [endoplasmic reticulum membrane]
   Genes: OPI3

579. cholinephosphotransferase (1-18:1, 2-16:1), ER membrane (arm)
   diglyceride (1-18:1, 2-16:1) + CDP-choline → pmet_r_2531  (endoplasmic reticulum membrane)
   Genes: EPT1 or CPT1

580. cholinephosphotransferase (1-18:1, 2-16:1), ER membrane (No1)
   0.0046975 prot_P22140 [cytoplasm] + pmet_r_2531 [endoplasmic reticulum membrane] → H+ [endoplasmic reticulum membrane] + CMP [endoplasmic reticulum membrane] + phosphatidylcholine (1-18:1, 2-16:1) [endoplasmic reticulum membrane]
   Genes: EPT1

581. cholinephosphotransferase (1-18:1, 2-16:1), ER membrane (No2)
   0.0046975 prot_O13901 [cytoplasm] + pmet_r_2531 [endoplasmic reticulum membrane] → H+ [endoplasmic reticulum membrane] + CMP [endoplasmic reticulum membrane] + phosphatidylcholine (1-18:1, 2-16:1) [endoplasmic reticulum membrane]
   Genes: CPT1

582. CDP-diacylglycerol synthase (1-16:0, 2-18:1), ER membrane (No1)
   H+ [endoplasmic reticulum membrane] + phosphatidate (1-16:0, 2-18:1) [endoplasmic reticulum membrane] + CTP [endoplasmic reticulum membrane] + 3.1141e-05 prot_Q9P381 [cytoplasm] → diphosphate [endoplasmic reticulum membrane] + CDP-diacylglycerol (1-16:0, 2-18:1) [endoplasmic reticulum membrane]
   Genes: CDS1

583. PS synthase (1-16:0, 2-18:1), ER membrane (No1)
   CDP-diacylglycerol (1-16:0, 2-18:1) [endoplasmic reticulum membrane] + L-serine [endoplasmic reticulum membrane] + 8.547e-07 prot_O94584 [cytoplasm] → H+ [endoplasmic reticulum membrane] + CMP [endoplasmic reticulum membrane] + phosphatidyl-L-serine (1-16:0, 2-18:1) [endoplasmic reticulum membrane]
   Genes: CHO1

584. CDP-diacylglycerol synthase (1-16:0, 2-18:1), ER membrane (reversible) (No1)
   diphosphate [endoplasmic reticulum membrane] + CDP-diacylglycerol (1-16:0, 2-18:1) [endoplasmic reticulum membrane] + 3.1141e-05 prot_Q9P381 [cytoplasm] → H+ [endoplasmic reticulum membrane] + phosphatidate (1-16:0, 2-18:1) [endoplasmic reticulum membrane] + CTP [endoplasmic reticulum membrane]
   Genes: CDS1

585. PA phosphatase (1-16:0, 2-18:1), ER membrane, EC 3.1.3.4
   H2O + phosphatidate (1-16:0, 2-18:1) → phosphate + diglyceride (1-16:0, 2-18:1)  (endoplasmic reticulum membrane)
   Genes: PAH1

586. DAG kinase (1-16:0, 2-18:1), ER membrane (No1)
   diglyceride (1-16:0, 2-18:1) [endoplasmic reticulum membrane] + CTP [endoplasmic reticulum membrane] + 1.3889e-05 prot_P87170 [cytoplasm] → H+ [endoplasmic reticulum membrane] + phosphatidate (1-16:0, 2-18:1) [endoplasmic reticulum membrane] + CDP [endoplasmic reticulum membrane]
   Genes: DGK1

587. ethanolaminephosphotransferase (1-16:0, 2-18:1), ER membrane (No1)
   diglyceride (1-16:0, 2-18:1) [endoplasmic reticulum membrane] + CDP-ethanolamine [endoplasmic reticulum membrane] + 0.0046975 prot_P22140 [cytoplasm] → H+ [endoplasmic reticulum membrane] + CMP [endoplasmic reticulum membrane] + phosphatidylethanolamine (1-16:0, 2-18:1) [endoplasmic reticulum membrane]
   Genes: EPT1

588. PE methyltransferase (1-16:0, 2-18:1), ER membrane (arm)
   S-adenosyl-L-methionine + phosphatidylethanolamine (1-16:0, 2-18:1) → pmet_r_2492  (endoplasmic reticulum membrane)
   Genes: CHO2 or OPI3

589. PE methyltransferase (1-16:0, 2-18:1), ER membrane (No1)
   9.7012e-06 prot_O74787 [cytoplasm] + pmet_r_2492 [endoplasmic reticulum membrane] → H+ [endoplasmic reticulum membrane] + S-adenosyl-L-homocysteine [endoplasmic reticulum membrane] + phosphatidyl-N-methylethanolamine (1-16:0, 2-18:1) [endoplasmic reticulum membrane]
   Genes: CHO2

590. phosphatidyl-N-methylethanolamine methyltransferase (1-16:0, 2-18:1), ER membrane (No1)
   S-adenosyl-L-methionine [endoplasmic reticulum membrane] + phosphatidyl-N-methylethanolamine (1-16:0, 2-18:1) [endoplasmic reticulum membrane] + 3.9683e-05 prot_O74827 [cytoplasm] → H+ [endoplasmic reticulum membrane] + S-adenosyl-L-homocysteine [endoplasmic reticulum membrane] + phosphatidyl-N,N-dimethylethanolamine (1-16:0, 2-18:1) [endoplasmic reticulum membrane]
   Genes: OPI3

591. phosphatidyl-N,N-dimethylethanolamine methyltransferase (1-16:0, 2-18:1), ER membrane (No1)
   S-adenosyl-L-methionine [endoplasmic reticulum membrane] + phosphatidyl-N,N-dimethylethanolamine (1-16:0, 2-18:1) [endoplasmic reticulum membrane] + 3.9683e-05 prot_O74827 [cytoplasm] → H+ [endoplasmic reticulum membrane] + S-adenosyl-L-homocysteine [endoplasmic reticulum membrane] + phosphatidylcholine (1-16:0, 2-18:1) [endoplasmic reticulum membrane]
   Genes: OPI3

592. PE methyltransferase (1-16:0, 2-18:1), ER membrane (No2)
   3.9683e-05 prot_O74827 [cytoplasm] + pmet_r_2492 [endoplasmic reticulum membrane] → H+ [endoplasmic reticulum membrane] + S-adenosyl-L-homocysteine [endoplasmic reticulum membrane] + phosphatidyl-N-methylethanolamine (1-16:0, 2-18:1) [endoplasmic reticulum membrane]
   Genes: OPI3

593. cholinephosphotransferase (1-16:0, 2-18:1), ER membrane (arm)
   diglyceride (1-16:0, 2-18:1) + CDP-choline → pmet_r_2532  (endoplasmic reticulum membrane)
   Genes: EPT1 or CPT1

594. cholinephosphotransferase (1-16:0, 2-18:1), ER membrane (No1)
   0.0046975 prot_P22140 [cytoplasm] + pmet_r_2532 [endoplasmic reticulum membrane] → H+ [endoplasmic reticulum membrane] + CMP [endoplasmic reticulum membrane] + phosphatidylcholine (1-16:0, 2-18:1) [endoplasmic reticulum membrane]
   Genes: EPT1

595. cholinephosphotransferase (1-16:0, 2-18:1), ER membrane (No2)
   0.0046975 prot_O13901 [cytoplasm] + pmet_r_2532 [endoplasmic reticulum membrane] → H+ [endoplasmic reticulum membrane] + CMP [endoplasmic reticulum membrane] + phosphatidylcholine (1-16:0, 2-18:1) [endoplasmic reticulum membrane]
   Genes: CPT1

596. CDP-diacylglycerol synthase (1-16:1, 2-18:1), ER membrane (No1)
   H+ [endoplasmic reticulum membrane] + phosphatidate (1-16:1, 2-18:1) [endoplasmic reticulum membrane] + CTP [endoplasmic reticulum membrane] + 3.1141e-05 prot_Q9P381 [cytoplasm] → diphosphate [endoplasmic reticulum membrane] + CDP-diacylglycerol (1-16:1, 2-18:1) [endoplasmic reticulum membrane]
   Genes: CDS1

597. PS synthase (1-16:1, 2-18:1), ER membrane (No1)
   CDP-diacylglycerol (1-16:1, 2-18:1) [endoplasmic reticulum membrane] + L-serine [endoplasmic reticulum membrane] + 8.547e-07 prot_O94584 [cytoplasm] → H+ [endoplasmic reticulum membrane] + CMP [endoplasmic reticulum membrane] + phosphatidyl-L-serine (1-16:1, 2-18:1) [endoplasmic reticulum membrane]
   Genes: CHO1

598. CDP-diacylglycerol synthase (1-16:1, 2-18:1), ER membrane (reversible) (No1)
   diphosphate [endoplasmic reticulum membrane] + CDP-diacylglycerol (1-16:1, 2-18:1) [endoplasmic reticulum membrane] + 3.1141e-05 prot_Q9P381 [cytoplasm] → H+ [endoplasmic reticulum membrane] + phosphatidate (1-16:1, 2-18:1) [endoplasmic reticulum membrane] + CTP [endoplasmic reticulum membrane]
   Genes: CDS1

599. PA phosphatase (1-16:1, 2-18:1), ER membrane, EC 3.1.3.4
   H2O + phosphatidate (1-16:1, 2-18:1) → phosphate + diglyceride (1-16:1, 2-18:1)  (endoplasmic reticulum membrane)
   Genes: PAH1

600. DAG kinase (1-16:1, 2-18:1), ER membrane (No1)
   diglyceride (1-16:1, 2-18:1) [endoplasmic reticulum membrane] + CTP [endoplasmic reticulum membrane] + 1.3889e-05 prot_P87170 [cytoplasm] → H+ [endoplasmic reticulum membrane] + phosphatidate (1-16:1, 2-18:1) [endoplasmic reticulum membrane] + CDP [endoplasmic reticulum membrane]
   Genes: DGK1

601. ethanolaminephosphotransferase (1-16:1, 2-18:1), ER membrane (No1)
   diglyceride (1-16:1, 2-18:1) [endoplasmic reticulum membrane] + CDP-ethanolamine [endoplasmic reticulum membrane] + 0.0046975 prot_P22140 [cytoplasm] → H+ [endoplasmic reticulum membrane] + CMP [endoplasmic reticulum membrane] + phosphatidylethanolamine (1-16:1, 2-18:1) [endoplasmic reticulum membrane]
   Genes: EPT1

602. PE methyltransferase (1-16:1, 2-18:1), ER membrane (arm)
   S-adenosyl-L-methionine + phosphatidylethanolamine (1-16:1, 2-18:1) → pmet_r_2493  (endoplasmic reticulum membrane)
   Genes: CHO2 or OPI3

603. PE methyltransferase (1-16:1, 2-18:1), ER membrane (No1)
   9.7012e-06 prot_O74787 [cytoplasm] + pmet_r_2493 [endoplasmic reticulum membrane] → H+ [endoplasmic reticulum membrane] + S-adenosyl-L-homocysteine [endoplasmic reticulum membrane] + phosphatidyl-N-methylethanolamine (1-16:1, 2-18:1) [endoplasmic reticulum membrane]
   Genes: CHO2

604. phosphatidyl-N-methylethanolamine methyltransferase (1-16:1, 2-18:1), ER membrane (No1)
   S-adenosyl-L-methionine [endoplasmic reticulum membrane] + phosphatidyl-N-methylethanolamine (1-16:1, 2-18:1) [endoplasmic reticulum membrane] + 3.9683e-05 prot_O74827 [cytoplasm] → H+ [endoplasmic reticulum membrane] + S-adenosyl-L-homocysteine [endoplasmic reticulum membrane] + phosphatidyl-N,N-dimethylethanolamine (1-16:1, 2-18:1) [endoplasmic reticulum membrane]
   Genes: OPI3

605. phosphatidyl-N,N-dimethylethanolamine methyltransferase (1-16:1, 2-18:1), ER membrane (No1)
   S-adenosyl-L-methionine [endoplasmic reticulum membrane] + phosphatidyl-N,N-dimethylethanolamine (1-16:1, 2-18:1) [endoplasmic reticulum membrane] + 3.9683e-05 prot_O74827 [cytoplasm] → H+ [endoplasmic reticulum membrane] + S-adenosyl-L-homocysteine [endoplasmic reticulum membrane] + phosphatidylcholine (1-16:1, 2-18:1) [endoplasmic reticulum membrane]
   Genes: OPI3

606. PE methyltransferase (1-16:1, 2-18:1), ER membrane (No2)
   3.9683e-05 prot_O74827 [cytoplasm] + pmet_r_2493 [endoplasmic reticulum membrane] → H+ [endoplasmic reticulum membrane] + S-adenosyl-L-homocysteine [endoplasmic reticulum membrane] + phosphatidyl-N-methylethanolamine (1-16:1, 2-18:1) [endoplasmic reticulum membrane]
   Genes: OPI3

607. cholinephosphotransferase (1-16:1, 2-18:1), ER membrane (arm)
   diglyceride (1-16:1, 2-18:1) + CDP-choline → pmet_r_2533  (endoplasmic reticulum membrane)
   Genes: EPT1 or CPT1

608. cholinephosphotransferase (1-16:1, 2-18:1), ER membrane (No1)
   0.0046975 prot_P22140 [cytoplasm] + pmet_r_2533 [endoplasmic reticulum membrane] → H+ [endoplasmic reticulum membrane] + CMP [endoplasmic reticulum membrane] + phosphatidylcholine (1-16:1, 2-18:1) [endoplasmic reticulum membrane]
   Genes: EPT1

609. cholinephosphotransferase (1-16:1, 2-18:1), ER membrane (No2)
   0.0046975 prot_O13901 [cytoplasm] + pmet_r_2533 [endoplasmic reticulum membrane] → H+ [endoplasmic reticulum membrane] + CMP [endoplasmic reticulum membrane] + phosphatidylcholine (1-16:1, 2-18:1) [endoplasmic reticulum membrane]
   Genes: CPT1

610. CDP-diacylglycerol synthase (1-18:0, 2-18:1), ER membrane (No1)
   H+ [endoplasmic reticulum membrane] + phosphatidate (1-18:0, 2-18:1) [endoplasmic reticulum membrane] + CTP [endoplasmic reticulum membrane] + 3.1141e-05 prot_Q9P381 [cytoplasm] → diphosphate [endoplasmic reticulum membrane] + CDP-diacylglycerol (1-18:0, 2-18:1) [endoplasmic reticulum membrane]
   Genes: CDS1

611. PS synthase (1-18:0, 2-18:1), ER membrane (No1)
   CDP-diacylglycerol (1-18:0, 2-18:1) [endoplasmic reticulum membrane] + L-serine [endoplasmic reticulum membrane] + 8.547e-07 prot_O94584 [cytoplasm] → H+ [endoplasmic reticulum membrane] + CMP [endoplasmic reticulum membrane] + phosphatidyl-L-serine (1-18:0, 2-18:1) [endoplasmic reticulum membrane]
   Genes: CHO1

612. CDP-diacylglycerol synthase (1-18:0, 2-18:1), ER membrane (reversible) (No1)
   diphosphate [endoplasmic reticulum membrane] + CDP-diacylglycerol (1-18:0, 2-18:1) [endoplasmic reticulum membrane] + 3.1141e-05 prot_Q9P381 [cytoplasm] → H+ [endoplasmic reticulum membrane] + phosphatidate (1-18:0, 2-18:1) [endoplasmic reticulum membrane] + CTP [endoplasmic reticulum membrane]
   Genes: CDS1

613. PA phosphatase (1-18:0, 2-18:1), ER membrane, EC 3.1.3.4
   H2O + phosphatidate (1-18:0, 2-18:1) → phosphate + diglyceride (1-18:0, 2-18:1)  (endoplasmic reticulum membrane)
   Genes: PAH1

614. DAG kinase (1-18:0, 2-18:1), ER membrane (No1)
   diglyceride (1-18:0, 2-18:1) [endoplasmic reticulum membrane] + CTP [endoplasmic reticulum membrane] + 1.3889e-05 prot_P87170 [cytoplasm] → H+ [endoplasmic reticulum membrane] + phosphatidate (1-18:0, 2-18:1) [endoplasmic reticulum membrane] + CDP [endoplasmic reticulum membrane]
   Genes: DGK1

615. ethanolaminephosphotransferase (1-18:0, 2-18:1), ER membrane (No1)
   diglyceride (1-18:0, 2-18:1) [endoplasmic reticulum membrane] + CDP-ethanolamine [endoplasmic reticulum membrane] + 0.0046975 prot_P22140 [cytoplasm] → H+ [endoplasmic reticulum membrane] + CMP [endoplasmic reticulum membrane] + phosphatidylethanolamine (1-18:0, 2-18:1) [endoplasmic reticulum membrane]
   Genes: EPT1

616. PE methyltransferase (1-18:0, 2-18:1), ER membrane (arm)
   S-adenosyl-L-methionine + phosphatidylethanolamine (1-18:0, 2-18:1) → pmet_r_2494  (endoplasmic reticulum membrane)
   Genes: CHO2 or OPI3

617. PE methyltransferase (1-18:0, 2-18:1), ER membrane (No1)
   9.7012e-06 prot_O74787 [cytoplasm] + pmet_r_2494 [endoplasmic reticulum membrane] → H+ [endoplasmic reticulum membrane] + S-adenosyl-L-homocysteine [endoplasmic reticulum membrane] + phosphatidyl-N-methylethanolamine (1-18:0, 2-18:1) [endoplasmic reticulum membrane]
   Genes: CHO2

618. phosphatidyl-N-methylethanolamine methyltransferase (1-18:0, 2-18:1), ER membrane (No1)
   S-adenosyl-L-methionine [endoplasmic reticulum membrane] + phosphatidyl-N-methylethanolamine (1-18:0, 2-18:1) [endoplasmic reticulum membrane] + 3.9683e-05 prot_O74827 [cytoplasm] → H+ [endoplasmic reticulum membrane] + S-adenosyl-L-homocysteine [endoplasmic reticulum membrane] + phosphatidyl-N,N-dimethylethanolamine (1-18:0, 2-18:1) [endoplasmic reticulum membrane]
   Genes: OPI3

619. phosphatidyl-N,N-dimethylethanolamine methyltransferase (1-18:0, 2-18:1), ER membrane (No1)
   S-adenosyl-L-methionine [endoplasmic reticulum membrane] + phosphatidyl-N,N-dimethylethanolamine (1-18:0, 2-18:1) [endoplasmic reticulum membrane] + 3.9683e-05 prot_O74827 [cytoplasm] → H+ [endoplasmic reticulum membrane] + S-adenosyl-L-homocysteine [endoplasmic reticulum membrane] + phosphatidylcholine (1-18:0, 2-18:1) [endoplasmic reticulum membrane]
   Genes: OPI3

620. PE methyltransferase (1-18:0, 2-18:1), ER membrane (No2)
   3.9683e-05 prot_O74827 [cytoplasm] + pmet_r_2494 [endoplasmic reticulum membrane] → H+ [endoplasmic reticulum membrane] + S-adenosyl-L-homocysteine [endoplasmic reticulum membrane] + phosphatidyl-N-methylethanolamine (1-18:0, 2-18:1) [endoplasmic reticulum membrane]
   Genes: OPI3

621. cholinephosphotransferase (1-18:0, 2-18:1), ER membrane (arm)
   diglyceride (1-18:0, 2-18:1) + CDP-choline → pmet_r_2534  (endoplasmic reticulum membrane)
   Genes: EPT1 or CPT1

622. cholinephosphotransferase (1-18:0, 2-18:1), ER membrane (No1)
   0.0046975 prot_P22140 [cytoplasm] + pmet_r_2534 [endoplasmic reticulum membrane] → H+ [endoplasmic reticulum membrane] + CMP [endoplasmic reticulum membrane] + phosphatidylcholine (1-18:0, 2-18:1) [endoplasmic reticulum membrane]
   Genes: EPT1

623. cholinephosphotransferase (1-18:0, 2-18:1), ER membrane (No2)
   0.0046975 prot_O13901 [cytoplasm] + pmet_r_2534 [endoplasmic reticulum membrane] → H+ [endoplasmic reticulum membrane] + CMP [endoplasmic reticulum membrane] + phosphatidylcholine (1-18:0, 2-18:1) [endoplasmic reticulum membrane]
   Genes: CPT1

624. CDP-diacylglycerol synthase (1-18:1, 2-18:1), ER membrane (No1)
   H+ [endoplasmic reticulum membrane] + phosphatidate (1-18:1, 2-18:1) [endoplasmic reticulum membrane] + CTP [endoplasmic reticulum membrane] + 3.1141e-05 prot_Q9P381 [cytoplasm] → diphosphate [endoplasmic reticulum membrane] + CDP-diacylglycerol (1-18:1, 2-18:1) [endoplasmic reticulum membrane]
   Genes: CDS1

625. PS synthase (1-18:1, 2-18:1), ER membrane (No1)
   CDP-diacylglycerol (1-18:1, 2-18:1) [endoplasmic reticulum membrane] + L-serine [endoplasmic reticulum membrane] + 8.547e-07 prot_O94584 [cytoplasm] → H+ [endoplasmic reticulum membrane] + CMP [endoplasmic reticulum membrane] + phosphatidyl-L-serine (1-18:1, 2-18:1) [endoplasmic reticulum membrane]
   Genes: CHO1

626. CDP-diacylglycerol synthase (1-18:1, 2-18:1), ER membrane (reversible) (No1)
   diphosphate [endoplasmic reticulum membrane] + CDP-diacylglycerol (1-18:1, 2-18:1) [endoplasmic reticulum membrane] + 3.1141e-05 prot_Q9P381 [cytoplasm] → H+ [endoplasmic reticulum membrane] + phosphatidate (1-18:1, 2-18:1) [endoplasmic reticulum membrane] + CTP [endoplasmic reticulum membrane]
   Genes: CDS1

627. PA phosphatase (1-18:1, 2-18:1), ER membrane, EC 3.1.3.4
   H2O + phosphatidate (1-18:1, 2-18:1) → phosphate + diglyceride (1-18:1, 2-18:1)  (endoplasmic reticulum membrane)
   Genes: PAH1

628. DAG kinase (1-18:1, 2-18:1), ER membrane (No1)
   diglyceride (1-18:1, 2-18:1) [endoplasmic reticulum membrane] + CTP [endoplasmic reticulum membrane] + 1.3889e-05 prot_P87170 [cytoplasm] → H+ [endoplasmic reticulum membrane] + phosphatidate (1-18:1, 2-18:1) [endoplasmic reticulum membrane] + CDP [endoplasmic reticulum membrane]
   Genes: DGK1

629. ethanolaminephosphotransferase (1-18:1, 2-18:1), ER membrane (No1)
   diglyceride (1-18:1, 2-18:1) [endoplasmic reticulum membrane] + CDP-ethanolamine [endoplasmic reticulum membrane] + 0.0046975 prot_P22140 [cytoplasm] → H+ [endoplasmic reticulum membrane] + CMP [endoplasmic reticulum membrane] + phosphatidylethanolamine (1-18:1, 2-18:1) [endoplasmic reticulum membrane]
   Genes: EPT1

630. PE methyltransferase (1-18:1, 2-18:1), ER membrane (arm)
   S-adenosyl-L-methionine + phosphatidylethanolamine (1-18:1, 2-18:1) → pmet_r_2495  (endoplasmic reticulum membrane)
   Genes: CHO2 or OPI3

631. PE methyltransferase (1-18:1, 2-18:1), ER membrane (No1)
   9.7012e-06 prot_O74787 [cytoplasm] + pmet_r_2495 [endoplasmic reticulum membrane] → H+ [endoplasmic reticulum membrane] + S-adenosyl-L-homocysteine [endoplasmic reticulum membrane] + phosphatidyl-N-methylethanolamine (1-18:1, 2-18:1) [endoplasmic reticulum membrane]
   Genes: CHO2

632. phosphatidyl-N-methylethanolamine methyltransferase (1-18:1, 2-18:1), ER membrane (No1)
   S-adenosyl-L-methionine [endoplasmic reticulum membrane] + phosphatidyl-N-methylethanolamine (1-18:1, 2-18:1) [endoplasmic reticulum membrane] + 3.9683e-05 prot_O74827 [cytoplasm] → H+ [endoplasmic reticulum membrane] + S-adenosyl-L-homocysteine [endoplasmic reticulum membrane] + phosphatidyl-N,N-dimethylethanolamine (1-18:1, 2-18:1) [endoplasmic reticulum membrane]
   Genes: OPI3

633. phosphatidyl-N,N-dimethylethanolamine methyltransferase (1-18:1, 2-18:1), ER membrane (No1)
   S-adenosyl-L-methionine [endoplasmic reticulum membrane] + phosphatidyl-N,N-dimethylethanolamine (1-18:1, 2-18:1) [endoplasmic reticulum membrane] + 3.9683e-05 prot_O74827 [cytoplasm] → H+ [endoplasmic reticulum membrane] + S-adenosyl-L-homocysteine [endoplasmic reticulum membrane] + phosphatidylcholine (1-18:1, 2-18:1) [endoplasmic reticulum membrane]
   Genes: OPI3

634. PE methyltransferase (1-18:1, 2-18:1), ER membrane (No2)
   3.9683e-05 prot_O74827 [cytoplasm] + pmet_r_2495 [endoplasmic reticulum membrane] → H+ [endoplasmic reticulum membrane] + S-adenosyl-L-homocysteine [endoplasmic reticulum membrane] + phosphatidyl-N-methylethanolamine (1-18:1, 2-18:1) [endoplasmic reticulum membrane]
   Genes: OPI3

635. cholinephosphotransferase (1-18:1, 2-18:1), ER membrane (arm)
   diglyceride (1-18:1, 2-18:1) + CDP-choline → pmet_r_2535  (endoplasmic reticulum membrane)
   Genes: EPT1 or CPT1

636. cholinephosphotransferase (1-18:1, 2-18:1), ER membrane (No1)
   0.0046975 prot_P22140 [cytoplasm] + pmet_r_2535 [endoplasmic reticulum membrane] → H+ [endoplasmic reticulum membrane] + CMP [endoplasmic reticulum membrane] + phosphatidylcholine (1-18:1, 2-18:1) [endoplasmic reticulum membrane]
   Genes: EPT1

637. cholinephosphotransferase (1-18:1, 2-18:1), ER membrane (No2)
   0.0046975 prot_O13901 [cytoplasm] + pmet_r_2535 [endoplasmic reticulum membrane] → H+ [endoplasmic reticulum membrane] + CMP [endoplasmic reticulum membrane] + phosphatidylcholine (1-18:1, 2-18:1) [endoplasmic reticulum membrane]
   Genes: CPT1

638. ethanolaminephosphotransferase (1-18:0, 2-16:1), ER membrane (No1)
   diglyceride (1-18:0, 2-16:1) [endoplasmic reticulum membrane] + CDP-ethanolamine [endoplasmic reticulum membrane] + 0.0046975 prot_P22140 [cytoplasm] → H+ [endoplasmic reticulum membrane] + CMP [endoplasmic reticulum membrane] + phosphatidylethanolamine (1-18:0, 2-16:1) [endoplasmic reticulum membrane]
   Genes: EPT1

639. PE methyltransferase (1-18:0, 2-16:1), ER membrane (arm)
   S-adenosyl-L-methionine + phosphatidylethanolamine (1-18:0, 2-16:1) → pmet_r_2490  (endoplasmic reticulum membrane)
   Genes: CHO2 or OPI3

640. PE methyltransferase (1-18:0, 2-16:1), ER membrane (No1)
   9.7012e-06 prot_O74787 [cytoplasm] + pmet_r_2490 [endoplasmic reticulum membrane] → H+ [endoplasmic reticulum membrane] + S-adenosyl-L-homocysteine [endoplasmic reticulum membrane] + phosphatidyl-N-methylethanolamine (1-18:0, 2-16:1) [endoplasmic reticulum membrane]
   Genes: CHO2

641. phosphatidyl-N-methylethanolamine methyltransferase (1-18:0, 2-16:1), ER membrane (No1)
   S-adenosyl-L-methionine [endoplasmic reticulum membrane] + phosphatidyl-N-methylethanolamine (1-18:0, 2-16:1) [endoplasmic reticulum membrane] + 3.9683e-05 prot_O74827 [cytoplasm] → H+ [endoplasmic reticulum membrane] + S-adenosyl-L-homocysteine [endoplasmic reticulum membrane] + phosphatidyl-N,N-dimethylethanolamine (1-18:0, 2-16:1) [endoplasmic reticulum membrane]
   Genes: OPI3

642. phosphatidyl-N,N-dimethylethanolamine methyltransferase (1-18:0, 2-16:1), ER membrane (No1)
   S-adenosyl-L-methionine [endoplasmic reticulum membrane] + phosphatidyl-N,N-dimethylethanolamine (1-18:0, 2-16:1) [endoplasmic reticulum membrane] + 3.9683e-05 prot_O74827 [cytoplasm] → H+ [endoplasmic reticulum membrane] + S-adenosyl-L-homocysteine [endoplasmic reticulum membrane] + phosphatidylcholine (1-18:0, 2-16:1) [endoplasmic reticulum membrane]
   Genes: OPI3

643. PE methyltransferase (1-18:0, 2-16:1), ER membrane (No2)
   3.9683e-05 prot_O74827 [cytoplasm] + pmet_r_2490 [endoplasmic reticulum membrane] → H+ [endoplasmic reticulum membrane] + S-adenosyl-L-homocysteine [endoplasmic reticulum membrane] + phosphatidyl-N-methylethanolamine (1-18:0, 2-16:1) [endoplasmic reticulum membrane]
   Genes: OPI3

644. cholinephosphotransferase (1-18:0, 2-16:1), ER membrane (arm)
   diglyceride (1-18:0, 2-16:1) + CDP-choline → pmet_r_2530  (endoplasmic reticulum membrane)
   Genes: EPT1 or CPT1

645. cholinephosphotransferase (1-18:0, 2-16:1), ER membrane (No1)
   0.0046975 prot_P22140 [cytoplasm] + pmet_r_2530 [endoplasmic reticulum membrane] → H+ [endoplasmic reticulum membrane] + CMP [endoplasmic reticulum membrane] + phosphatidylcholine (1-18:0, 2-16:1) [endoplasmic reticulum membrane]
   Genes: EPT1

646. cholinephosphotransferase (1-18:0, 2-16:1), ER membrane (No2)
   0.0046975 prot_O13901 [cytoplasm] + pmet_r_2530 [endoplasmic reticulum membrane] → H+ [endoplasmic reticulum membrane] + CMP [endoplasmic reticulum membrane] + phosphatidylcholine (1-18:0, 2-16:1) [endoplasmic reticulum membrane]
   Genes: CPT1

647. 1-acyl-sn-glycerol-3-phosphate acyltransferase (1-18:0, 2-18:1), ER membrane (arm)
   oleoyl-CoA + 1-acyl-sn-glycerol 3-phosphate (18:0) → pmet_r_2337  (endoplasmic reticulum membrane)
   Genes: SLC1 or ALE1

648. 1-acyl-sn-glycerol-3-phosphate acyltransferase (1-18:0, 2-18:1), ER membrane (No1)
   0.0037037 prot_Q9US20 [cytoplasm] + pmet_r_2337 [endoplasmic reticulum membrane] → CoA [endoplasmic reticulum membrane] + phosphatidate (1-18:0, 2-18:1) [endoplasmic reticulum membrane]
   Genes: SLC1

649. 1-acyl-sn-glycerol-3-phosphate acyltransferase (1-18:0, 2-18:1), ER membrane (No2)
   8.2305e-06 prot_O42916 [cytoplasm] + pmet_r_2337 [endoplasmic reticulum membrane] → CoA [endoplasmic reticulum membrane] + phosphatidate (1-18:0, 2-18:1) [endoplasmic reticulum membrane]
   Genes: ALE1

650. dihydroxyacetone phosphate acyltransferase (18:0), ER membrane (No1)
   stearoyl-CoA [endoplasmic reticulum membrane] + dihydroxyacetone phosphate [endoplasmic reticulum membrane] + 0.0030259 prot_P36148 [cytoplasm] → CoA [endoplasmic reticulum membrane] + acylglycerone phosphate (18:0) [endoplasmic reticulum membrane]
   Genes: GPT2

651. B-hydroxyacyl-CoA dehydratase (trans-octadec-2-enoyl-CoA) (reversible) (No1)
   H2O [endoplasmic reticulum membrane] + trans-octadec-2-enoyl-CoA [endoplasmic reticulum membrane] + 0.00019425 prot_O14346 [cytoplasm] → 3-hydroxyoctadecanoyl-CoA [endoplasmic reticulum membrane]
   Genes: PHS1

652. glycerol-3-phosphate acyltransferase (16:0), ER membrane (arm)
   palmitoyl-CoA + glycerol 3-phosphate → pmet_r_2308  (endoplasmic reticulum membrane)
   Genes: SCT1 or GPT2

653. glycerol-3-phosphate acyltransferase (16:0), ER membrane (No1)
   pmet_r_2308 [endoplasmic reticulum membrane] + 0.0017361 prot_Q9P7P0 [cytoplasm] → CoA [endoplasmic reticulum membrane] + 1-acyl-sn-glycerol 3-phosphate (16:0) [endoplasmic reticulum membrane]
   Genes: SCT1

654. 1-acyl-sn-glycerol-3-phosphate acyltransferase (1-16:0, 2-16:1), ER membrane (No1)
   palmitoleoyl-CoA(4-) [endoplasmic reticulum membrane] + 1-acyl-sn-glycerol 3-phosphate (16:0) [endoplasmic reticulum membrane] + 8.2305e-06 prot_O42916 [cytoplasm] → CoA [endoplasmic reticulum membrane] + phosphatidate (1-16:0, 2-16:1) [endoplasmic reticulum membrane]
   Genes: ALE1

655. 1-acyl-sn-glycerol-3-phosphate acyltransferase (1-16:0, 2-18:1), ER membrane (arm)
   oleoyl-CoA + 1-acyl-sn-glycerol 3-phosphate (16:0) → pmet_r_2333  (endoplasmic reticulum membrane)
   Genes: SLC1 or ALE1

656. 1-acyl-sn-glycerol-3-phosphate acyltransferase (1-16:0, 2-18:1), ER membrane (No1)
   pmet_r_2333 [endoplasmic reticulum membrane] + 0.0037037 prot_Q9US20 [cytoplasm] → CoA [endoplasmic reticulum membrane] + phosphatidate (1-16:0, 2-18:1) [endoplasmic reticulum membrane]
   Genes: SLC1

657. 1-acyl-sn-glycerol-3-phosphate acyltransferase (1-16:0, 2-18:1), ER membrane (No2)
   8.2305e-06 prot_O42916 [cytoplasm] + pmet_r_2333 [endoplasmic reticulum membrane] → CoA [endoplasmic reticulum membrane] + phosphatidate (1-16:0, 2-18:1) [endoplasmic reticulum membrane]
   Genes: ALE1

658. glycerol-3-phosphate acyltransferase (16:0), ER membrane (No2)
   pmet_r_2308 [endoplasmic reticulum membrane] + 0.0030259 prot_P36148 [cytoplasm] → CoA [endoplasmic reticulum membrane] + 1-acyl-sn-glycerol 3-phosphate (16:0) [endoplasmic reticulum membrane]
   Genes: GPT2

659. dihydroxyacetone phosphate acyltransferase (16:0), ER membrane (arm)
   palmitoyl-CoA + dihydroxyacetone phosphate → pmet_r_2312  (endoplasmic reticulum membrane)
   Genes: SCT1 or GPT2

660. dihydroxyacetone phosphate acyltransferase (16:0), ER membrane (No1)
   0.0017361 prot_Q9P7P0 [cytoplasm] + pmet_r_2312 [endoplasmic reticulum membrane] → CoA [endoplasmic reticulum membrane] + acylglycerone phosphate (16:0) [endoplasmic reticulum membrane]
   Genes: SCT1

661. dihydroxyacetone phosphate acyltransferase (16:0), ER membrane (No2)
   0.0030259 prot_P36148 [cytoplasm] + pmet_r_2312 [endoplasmic reticulum membrane] → CoA [endoplasmic reticulum membrane] + acylglycerone phosphate (16:0) [endoplasmic reticulum membrane]
   Genes: GPT2

662. B-hydroxyacyl-CoA dehydratase (trans-hexadec-2-enoyl-CoA) (reversible) (No1)
   H2O [endoplasmic reticulum membrane] + trans-hexadec-2-enoyl-CoA [endoplasmic reticulum membrane] + 0.00019425 prot_O14346 [cytoplasm] → (S)-3-hydroxypalmitoyl-CoA [endoplasmic reticulum membrane]
   Genes: PHS1

663. B-ketoacyl-CoA reductase ((S)-3-hydroxyhexacosanoyl-CoA) (No1)
   H+ [endoplasmic reticulum membrane] + 3-oxohexacosanoyl-CoA [endoplasmic reticulum membrane] + NADPH [endoplasmic reticulum membrane] + 7.716e-08 prot_Q10245 [cytoplasm] → NADP(+) [endoplasmic reticulum membrane] + (S)-3-hydroxyhexacosanoyl-CoA [endoplasmic reticulum membrane]
   Genes: IFA38

664. B-hydroxyacyl-CoA dehydratase (trans-hexacos-2-enoyl-CoA) (No1)
   (S)-3-hydroxyhexacosanoyl-CoA [endoplasmic reticulum membrane] + 0.00019425 prot_O14346 [cytoplasm] → H2O [endoplasmic reticulum membrane] + trans-hexacos-2-enoyl-CoA [endoplasmic reticulum membrane]
   Genes: PHS1

665. trans-2-enoyl-CoA reductase (n-C26:0CoA) (No1)
   H+ [endoplasmic reticulum membrane] + NADPH [endoplasmic reticulum membrane] + trans-hexacos-2-enoyl-CoA [endoplasmic reticulum membrane] + 8.7627e-05 prot_O94511 [cytoplasm] → NADP(+) [endoplasmic reticulum membrane] + hexacosanoyl-CoA [endoplasmic reticulum membrane]
   Genes: TSC13

666. B-hydroxyacyl-CoA dehydratase (trans-hexacos-2-enoyl-CoA) (reversible) (No1)
   H2O [endoplasmic reticulum membrane] + trans-hexacos-2-enoyl-CoA [endoplasmic reticulum membrane] + 0.00019425 prot_O14346 [cytoplasm] → (S)-3-hydroxyhexacosanoyl-CoA [endoplasmic reticulum membrane]
   Genes: PHS1

667. glycerol-3-phosphate acyltransferase (16:1), ER membrane (arm)
   palmitoleoyl-CoA(4-) + glycerol 3-phosphate → pmet_r_2309  (endoplasmic reticulum membrane)
   Genes: SCT1 or GPT2

668. glycerol-3-phosphate acyltransferase (16:1), ER membrane (No1)
   5.8851e-06 prot_Q9P7P0 [cytoplasm] + pmet_r_2309 [endoplasmic reticulum membrane] → CoA [endoplasmic reticulum membrane] + 1-acyl-sn-glycerol 3-phosphate (16:1) [endoplasmic reticulum membrane]
   Genes: SCT1

669. 1-acyl-sn-glycerol-3-phosphate acyltransferase (1-16:1, 2-16:1), ER membrane (No1)
   palmitoleoyl-CoA(4-) [endoplasmic reticulum membrane] + 1-acyl-sn-glycerol 3-phosphate (16:1) [endoplasmic reticulum membrane] + 8.2305e-06 prot_O42916 [cytoplasm] → CoA [endoplasmic reticulum membrane] + phosphatidate (1-16:1, 2-16:1) [endoplasmic reticulum membrane]
   Genes: ALE1

670. 1-acyl-sn-glycerol-3-phosphate acyltransferase (1-16:1, 2-18:1), ER membrane (arm)
   oleoyl-CoA + 1-acyl-sn-glycerol 3-phosphate (16:1) → pmet_r_2335  (endoplasmic reticulum membrane)
   Genes: SLC1 or ALE1

671. 1-acyl-sn-glycerol-3-phosphate acyltransferase (1-16:1, 2-18:1), ER membrane (No1)
   0.0037037 prot_Q9US20 [cytoplasm] + pmet_r_2335 [endoplasmic reticulum membrane] → CoA [endoplasmic reticulum membrane] + phosphatidate (1-16:1, 2-18:1) [endoplasmic reticulum membrane]
   Genes: SLC1

672. 1-acyl-sn-glycerol-3-phosphate acyltransferase (1-16:1, 2-18:1), ER membrane (No2)
   8.2305e-06 prot_O42916 [cytoplasm] + pmet_r_2335 [endoplasmic reticulum membrane] → CoA [endoplasmic reticulum membrane] + phosphatidate (1-16:1, 2-18:1) [endoplasmic reticulum membrane]
   Genes: ALE1

673. glycerol-3-phosphate acyltransferase (16:1), ER membrane (No2)
   0.0030259 prot_P36148 [cytoplasm] + pmet_r_2309 [endoplasmic reticulum membrane] → CoA [endoplasmic reticulum membrane] + 1-acyl-sn-glycerol 3-phosphate (16:1) [endoplasmic reticulum membrane]
   Genes: GPT2

674. glycerol-3-phosphate acyltransferase (18:1), ER membrane (No1)
   oleoyl-CoA [endoplasmic reticulum membrane] + glycerol 3-phosphate [endoplasmic reticulum membrane] + 0.0030259 prot_P36148 [cytoplasm] → CoA [endoplasmic reticulum membrane] + 1-acyl-sn-glycerol 3-phosphate (18:1) [endoplasmic reticulum membrane]
   Genes: GPT2

675. 1-acyl-sn-glycerol-3-phosphate acyltransferase (1-18:1, 2-16:1), ER membrane (No1)
   palmitoleoyl-CoA(4-) [endoplasmic reticulum membrane] + 1-acyl-sn-glycerol 3-phosphate (18:1) [endoplasmic reticulum membrane] + 8.2305e-06 prot_O42916 [cytoplasm] → CoA [endoplasmic reticulum membrane] + phosphatidate (1-18:1, 2-16:1) [endoplasmic reticulum membrane]
   Genes: ALE1

676. 1-acyl-sn-glycerol-3-phosphate acyltransferase (1-18:1, 2-18:1), ER membrane (arm)
   oleoyl-CoA + 1-acyl-sn-glycerol 3-phosphate (18:1) → pmet_r_2339  (endoplasmic reticulum membrane)
   Genes: SLC1 or ALE1

677. 1-acyl-sn-glycerol-3-phosphate acyltransferase (1-18:1, 2-18:1), ER membrane (No1)
   0.0037037 prot_Q9US20 [cytoplasm] + pmet_r_2339 [endoplasmic reticulum membrane] → CoA [endoplasmic reticulum membrane] + phosphatidate (1-18:1, 2-18:1) [endoplasmic reticulum membrane]
   Genes: SLC1

678. 1-acyl-sn-glycerol-3-phosphate acyltransferase (1-18:1, 2-18:1), ER membrane (No2)
   8.2305e-06 prot_O42916 [cytoplasm] + pmet_r_2339 [endoplasmic reticulum membrane] → CoA [endoplasmic reticulum membrane] + phosphatidate (1-18:1, 2-18:1) [endoplasmic reticulum membrane]
   Genes: ALE1

679. dihydroxyacetone phosphate acyltransferase (16:1), ER membrane (arm)
   palmitoleoyl-CoA(4-) + dihydroxyacetone phosphate → pmet_r_2313  (endoplasmic reticulum membrane)
   Genes: SCT1 or GPT2

680. dihydroxyacetone phosphate acyltransferase (16:1), ER membrane (No1)
   5.8851e-06 prot_Q9P7P0 [cytoplasm] + pmet_r_2313 [endoplasmic reticulum membrane] → CoA [endoplasmic reticulum membrane] + acylglycerone phosphate (16:1) [endoplasmic reticulum membrane]
   Genes: SCT1

681. dihydroxyacetone phosphate acyltransferase (16:1), ER membrane (No2)
   0.0030259 prot_P36148 [cytoplasm] + pmet_r_2313 [endoplasmic reticulum membrane] → CoA [endoplasmic reticulum membrane] + acylglycerone phosphate (16:1) [endoplasmic reticulum membrane]
   Genes: GPT2

682. dihydroxyacetone phosphate acyltransferase (18:1), ER membrane (No1)
   oleoyl-CoA [endoplasmic reticulum membrane] + dihydroxyacetone phosphate [endoplasmic reticulum membrane] + 0.0030259 prot_P36148 [cytoplasm] → CoA [endoplasmic reticulum membrane] + acylglycerone phosphate (18:1) [endoplasmic reticulum membrane]
   Genes: GPT2

683. glycerol-3-phosphate acyltransferase (16:0), lipid particle (No1)
   glycerol 3-phosphate [lipid particle] + palmitoyl-CoA [lipid particle] + 0.0030259 prot_P36148 [cytoplasm] → CoA [lipid particle] + 1-acyl-sn-glycerol 3-phosphate (16:0) [lipid particle]
   Genes: GPT2

684. 1-acyl-sn-glycerol-3-phosphate acyltransferase (1-16:0, 2-18:1), lipid particle (arm)
   oleoyl-CoA + 1-acyl-sn-glycerol 3-phosphate (16:0) → pmet_r_2340  (lipid particle)
   Genes: SLC1 or TGL4 or TGL5

685. 1-acyl-sn-glycerol-3-phosphate acyltransferase (1-16:0, 2-18:1), lipid particle (No1)
   0.0037037 prot_Q9US20 [cytoplasm] + pmet_r_2340 [lipid particle] → CoA [lipid particle] + phosphatidate (1-16:0, 2-18:1) [lipid particle]
   Genes: SLC1

686. 1-acyl-sn-glycerol-3-phosphate acyltransferase (1-16:0, 2-18:1), lipid particle (No2)
   pmet_r_2340 [lipid particle] + 2.05e-05 prot_Q9Y827 [cytoplasm] → CoA [lipid particle] + phosphatidate (1-16:0, 2-18:1) [lipid particle]
   Genes: TGL4

687. 1-acyl-sn-glycerol-3-phosphate acyltransferase (1-16:0, 2-18:1), lipid particle (No3)
   pmet_r_2340 [lipid particle] + 5.623e-07 prot_Q12043 [cytoplasm] → CoA [lipid particle] + phosphatidate (1-16:0, 2-18:1) [lipid particle]
   Genes: TGL5

688. glycerol-3-phosphate acyltransferase (16:1), lipid particle (No1)
   glycerol 3-phosphate [lipid particle] + palmitoleoyl-CoA(4-) [lipid particle] + 0.0030259 prot_P36148 [cytoplasm] → CoA [lipid particle] + 1-acyl-sn-glycerol 3-phosphate (16:1) [lipid particle]
   Genes: GPT2

689. 1-acyl-sn-glycerol-3-phosphate acyltransferase (1-16:1, 2-18:1), lipid particle (arm)
   oleoyl-CoA + 1-acyl-sn-glycerol 3-phosphate (16:1) → pmet_r_2341  (lipid particle)
   Genes: SLC1 or TGL4 or TGL5